# Solute transport > carrier-mediated transport > DMT superfamily > glutathione transporter (CLT)

Organism: Phyllostachys edulis
Source: MapMan bin assignment (PLAZA 5.0)

Genes assigned to this bin (5):
PH02Gene21927, PH02Gene30006, PH02Gene06804, PH02Gene11059, PH02Gene47976

Identifier: 24.2.1.3
Parent bin: Solute transport > carrier-mediated transport > DMT superfamily
